Cell Envelope Biosynthesis in Actinomadura chibensis NBRC 106107
Subsystem of EMBL GEMs Actinomadura chibensis NBRC 106107, a genome-scale metabolic model of Actinomadura chibensis NBRC 106107. It holds 112 reactions and 57 genes.
The model file names no subsystems; reactions are grouped by the subsystem or pathway that their identifiers have in BiGG, VMH, KEGG or MetaCyc, so a group may be only a fragment of its pathway.

- Acetoacetyl-ACP + H+ + NADPH <=> (3R)-3-Hydroxyacyl-[acyl-carrier protein] + NADP+ in the cytosol. 3-oxoacyl-[acyl-carrier-protein] reductase (n-C4:0) (EC 1.1.1.100), encoded by WP_067893685.1 or WP_067897189.1 or WP_067900635.1 or WP_083981042.1 or WP_083981315.1.
- (3R)-3-Hydroxyacyl-[acyl-carrier protein] => But-2-enoyl-[acyl-carrier protein] + H2O in the cytosol. 3-hydroxyacyl-[acyl-carrier-protein] dehydratase (n-C4:0) (EC 4.2.1.58), no gene assigned.
- But-2-enoyl-[acyl-carrier protein] + H+ + NADH => Butyryl-ACP (n-C4:0ACP) + NAD+ in the cytosol. Enoyl-[acyl-carrier-protein] reductase (NADH) (n-C4:0) (EC 2.3.1.-), encoded by WP_067891714.1.
- Butyryl-ACP (n-C4:0ACP) + H+ + Malonyl-[acyl-carrier protein] => 3-Oxohexanoyl-[acyl-carrier protein] + Acyl carrier protein + CO2 in the cytosol. 3-oxoacyl-[acyl-carrier-protein] synthase (n-C6:0) (EC 2.3.1.86), encoded by WP_067892280.1 or WP_067892285.1 or WP_067902988.1 or WP_083980385.1.
- 3-Oxohexanoyl-[acyl-carrier protein] + H+ + NADPH <=> (R)-3-Hydroxyhexanoyl-[acyl-carrier protein] + NADP+ in the cytosol. 3-oxoacyl-[acyl-carrier-protein] reductase (n-C6:0) (EC 2.3.1.86), encoded by WP_067893685.1 or WP_067897189.1 or WP_067900635.1 or WP_083981042.1 or WP_083981315.1.
- (R)-3-Hydroxyhexanoyl-[acyl-carrier protein] => H2O + Trans-Hex-2-enoyl-[acyl-carrier protein] in the cytosol. 3-hydroxyacyl-[acyl-carrier-protein] dehydratase (n-C6:0) (EC 4.2.1.59), no gene assigned.
- H+ + NADH + Trans-Hex-2-enoyl-[acyl-carrier protein] => Hexanoyl-ACP (n-C6:0ACP) + NAD+ in the cytosol. Enoyl-[acyl-carrier-protein] reductase (NADH) (n-C6:0) (EC 2.3.1.-), encoded by WP_067891714.1.
- H+ + Hexanoyl-ACP (n-C6:0ACP) + Malonyl-[acyl-carrier protein] => 3-Oxooctanoyl-[acyl-carrier protein] + Acyl carrier protein + CO2 in the cytosol. 3-oxoacyl-[acyl-carrier-protein] synthase (n-C8:0) (EC 2.3.1.86), encoded by WP_067892280.1 or WP_067892285.1 or WP_067902988.1 or WP_083980385.1.
- 3-Oxooctanoyl-[acyl-carrier protein] + H+ + NADPH <=> (R)-3-Hydroxyoctanoyl-[acyl-carrier protein] + NADP+ in the cytosol. 3-oxoacyl-[acyl-carrier-protein] reductase (n-C8:0) (EC 2.3.1.86), encoded by WP_067893685.1 or WP_067897189.1 or WP_067900635.1 or WP_083981042.1 or WP_083981315.1.
- (R)-3-Hydroxyoctanoyl-[acyl-carrier protein] => H2O + Trans-Oct-2-enoyl-[acyl-carrier protein] in the cytosol. 3-hydroxyacyl-[acyl-carrier-protein] dehydratase (n-C8:0) (EC 4.2.1.59), no gene assigned.
- H+ + NADH + Trans-Oct-2-enoyl-[acyl-carrier protein] => NAD+ + Octanoyl-ACP (n-C8:0ACP) in the cytosol. Enoyl-[acyl-carrier-protein] reductase (NADH) (n-C8:0) (EC 2.3.1.-), encoded by WP_067891714.1.
- H+ + Malonyl-[acyl-carrier protein] + Octanoyl-ACP (n-C8:0ACP) => 3-Oxodecanoyl-[acyl-carrier protein] + Acyl carrier protein + CO2 in the cytosol. 3-oxoacyl-[acyl-carrier-protein] synthase (n-C10:0) (EC 2.3.1.86), encoded by WP_067892280.1 or WP_067892285.1 or WP_067902988.1 or WP_083980385.1.
- 3-Oxodecanoyl-[acyl-carrier protein] + H+ + NADPH <=> (R)-3-Hydroxydecanoyl-[acyl-carrier protein] + NADP+ in the cytosol. 3-oxoacyl-[acyl-carrier-protein] reductase (n-C10:0) (EC 2.3.1.86), encoded by WP_067893685.1 or WP_067897189.1 or WP_067900635.1 or WP_083981042.1 or WP_083981315.1.
- (R)-3-Hydroxydecanoyl-[acyl-carrier protein] => H2O + Trans-Dec-2-enoyl-[acyl-carrier protein] in the cytosol. 3-hydroxyacyl-[acyl-carrier-protein] dehydratase (n-C10:0) (EC 4.2.1.59), no gene assigned.
- H+ + NADH + Trans-Dec-2-enoyl-[acyl-carrier protein] => Decanoyl-ACP (n-C10:0ACP) + NAD+ in the cytosol. Enoyl-[acyl-carrier-protein] reductase (NADH) (n-C10:0) (EC 2.3.1.-), encoded by WP_067891714.1.
- Decanoyl-ACP (n-C10:0ACP) + H+ + Malonyl-[acyl-carrier protein] => 3-Oxododecanoyl-[acyl-carrier protein] + Acyl carrier protein + CO2 in the cytosol. 3-oxoacyl-[acyl-carrier-protein] synthase (n-C12:0) (EC 2.3.1.86), encoded by WP_067892280.1 or WP_067892285.1 or WP_067902988.1 or WP_083980385.1.
- 3-Oxododecanoyl-[acyl-carrier protein] + H+ + NADPH <=> (R)-3-Hydroxydodecanoyl-[acyl-carrier protein] + NADP+ in the cytosol. 3-oxoacyl-[acyl-carrier-protein] reductase (n-C12:0) (EC 2.3.1.86), encoded by WP_067893685.1 or WP_067897189.1 or WP_067900635.1 or WP_083981042.1 or WP_083981315.1.
- (R)-3-Hydroxydodecanoyl-[acyl-carrier protein] => H2O + Trans-Dodec-2-enoyl-[acyl-carrier protein] in the cytosol. 3-hydroxyacyl-[acyl-carrier-protein] dehydratase (n-C12:0) (EC 4.2.1.59), no gene assigned.
- H+ + NADH + Trans-Dodec-2-enoyl-[acyl-carrier protein] => Dodecanoyl-ACP (n-C12:0ACP) + NAD+ in the cytosol. Enoyl-[acyl-carrier-protein] reductase (NADH) (n-C12:0) (EC 2.3.1.-), encoded by WP_067891714.1.
- Dodecanoyl-ACP (n-C12:0ACP) + H+ + Malonyl-[acyl-carrier protein] => 3-Oxotetradecanoyl-[acyl-carrier protein] + Acyl carrier protein + CO2 in the cytosol. 3-oxoacyl-[acyl-carrier-protein] synthase (n-C14:0) (EC 2.3.1.86), encoded by WP_067892280.1 or WP_067892285.1 or WP_067902988.1 or WP_083980385.1.
- 3-Oxotetradecanoyl-[acyl-carrier protein] + H+ + NADPH <=> (R)-3-Hydroxytetradecanoyl-[acyl-carrier protein] + NADP+ in the cytosol. 3-oxoacyl-[acyl-carrier-protein] reductase (n-C14:0) (EC 2.3.1.86), encoded by WP_067893685.1 or WP_067897189.1 or WP_067900635.1 or WP_083981042.1 or WP_083981315.1.
- (R)-3-Hydroxytetradecanoyl-[acyl-carrier protein] => H2O + Trans-Tetradec-2-enoyl-[acyl-carrier protein] in the cytosol. 3-hydroxyacyl-[acyl-carrier-protein] dehydratase (n-C14:0) (EC 4.2.1.59), no gene assigned.
- H+ + NADH + Trans-Tetradec-2-enoyl-[acyl-carrier protein] => Myristoyl-ACP (n-C14:0ACP) + NAD+ in the cytosol. Enoyl-[acyl-carrier-protein] reductase (NADH) (n-C14:0) (EC 2.3.1.-), encoded by WP_067891714.1.
- H+ + Malonyl-[acyl-carrier protein] + Myristoyl-ACP (n-C14:0ACP) => 3-Oxohexadecanoyl-[acyl-carrier protein] + Acyl carrier protein + CO2 in the cytosol. 3-oxoacyl-[acyl-carrier-protein] synthase (n-C16:0) (EC 2.3.1.86), encoded by WP_067892280.1 or WP_067892285.1 or WP_067902988.1 or WP_083980385.1.
- 3-Oxohexadecanoyl-[acyl-carrier protein] + H+ + NADPH <=> R-3-hydroxypalmitoyl-[acyl-carrier protein] + NADP+ in the cytosol. 3-oxoacyl-[acyl-carrier-protein] reductase (n-C16:0) (EC 2.3.1.86), encoded by WP_067893685.1 or WP_067897189.1 or WP_067900635.1 or WP_083981042.1 or WP_083981315.1.
- R-3-hydroxypalmitoyl-[acyl-carrier protein] => H2O + Trans-Hexadec-2-enoyl-[acyl-carrier protein] in the cytosol. 3-hydroxyacyl-[acyl-carrier-protein] dehydratase (n-C16:0) (EC 4.2.1.59), no gene assigned.
- H+ + NADH + Trans-Hexadec-2-enoyl-[acyl-carrier protein] => NAD+ + Palmitoyl-ACP (n-C16:0ACP) in the cytosol. Enoyl-[acyl-carrier-protein] reductase (NADH) (n-C16:0) (EC 1.3.1.9), encoded by WP_067891714.1.
- H+ + Malonyl-[acyl-carrier protein] + Palmitoyl-ACP (n-C16:0ACP) => 3-Oxooctadecanoyl-[acyl-carrier protein] + Acyl carrier protein + CO2 in the cytosol. 3-oxoacyl-[acyl-carrier-protein] synthase (n-C18:0) (EC 2.3.1.41), encoded by WP_067892280.1 or WP_067892285.1 or WP_067902988.1 or WP_083980385.1.
- 3-Oxooctadecanoyl-[acyl-carrier protein] + H+ + NADPH <=> (R)-3-Hydroxyoctadecanoyl-[acyl-carrier protein] + NADP+ in the cytosol. 3-oxoacyl-[acyl-carrier-protein] reductase (n-C18:0) (EC 1.1.1.100), encoded by WP_067893685.1 or WP_067897189.1 or WP_067900635.1 or WP_083981042.1 or WP_083981315.1.
- (R)-3-Hydroxyoctadecanoyl-[acyl-carrier protein] => H2O + Trans-octadec-2-enoyl-[acyl-carrier protein] in the cytosol. 3-hydroxyacyl-[acyl-carrier-protein] dehydratase (n-C18:0) (EC 4.2.1.61), no gene assigned.
- H+ + NADH + Trans-octadec-2-enoyl-[acyl-carrier protein] => NAD+ + Octadecanoyl-ACP (n-C18:0ACP) in the cytosol. Enoyl-[acyl-carrier-protein] reductase (NADH) (n-C18:0) (EC 1.3.1.9), encoded by WP_067891714.1.
- Acyl carrier protein + ATP + Tetradecanoate (n-C14:0) => AMP + Myristoyl-ACP (n-C14:0ACP) + Diphosphate in the cytosol. Acyl-[acyl-carrier-protein] synthetase (n-C14:0) (EC 6.2.1.20), encoded by WP_067896622.1 or WP_083980828.1.
- Acyl carrier protein + ATP + Tetradecenoate (n-C14:1) => AMP + Diphosphate + Cis-tetradec-7-enoyl-[acyl-carrier protein] (n-C14:1) in the cytosol. Acyl-[acyl-carrier-protein] synthetase  (n-C14:1) (EC 6.2.1.20), encoded by WP_067896622.1 or WP_083980828.1.
- H+ + Malonyl-[acyl-carrier protein] + Cis-tetradec-7-enoyl-[acyl-carrier protein] (n-C14:1) => 3-oxo-cis-palm-9-eoyl-[acyl-carrier protein] + Acyl carrier protein + CO2 in the cytosol. 3-oxoacyl-[acyl-carrier-protein] synthase (n-C16:1) (EC 2.3.1.41), encoded by WP_067892280.1 or WP_067902988.1 or WP_083980385.1.
- 3-oxo-cis-palm-9-eoyl-[acyl-carrier protein] + H+ + NADPH => (R)-3-hydroxy-cis-palm-9-eoyl-[acyl-carrier protein] + NADP+ in the cytosol. 3-oxoacyl-[acyl-carrier-protein] reductase (n-C16:1) (EC 1.1.1.100), encoded by WP_067893685.1 or WP_067897189.1 or WP_067900635.1 or WP_083981042.1 or WP_083981315.1.
- (R)-3-hydroxy-cis-palm-9-eoyl-[acyl-carrier protein] => H2O + Trans-3-cis-9-palmitoleoyl-[acyl-carrier protein] in the cytosol. 3-hydroxyacyl-[acyl-carrier-protein] dehydratase (n-C16:1) (EC 4.2.1.61), no gene assigned.
- H+ + NADH + Trans-3-cis-9-palmitoleoyl-[acyl-carrier protein] => Cis-hexadec-9-enoyl-[acyl-carrier protein] (n-C16:1) + NAD+ in the cytosol. Enoyl-[acyl-carrier-protein] reductase (NADH) (n-C16:1) (EC 1.3.1.9), encoded by WP_067891714.1.
- H+ + Cis-hexadec-9-enoyl-[acyl-carrier protein] (n-C16:1) + Malonyl-[acyl-carrier protein] => 3-oxo-cis-vacc-11-enoyl-[acyl-carrier protein] + Acyl carrier protein + CO2 in the cytosol. 3-oxoacyl-[acyl-carrier-protein] synthase (n-C18:1) (EC 2.3.1.179), encoded by WP_067892280.1 or WP_067892285.1 or WP_067902988.1 or WP_083980385.1.
- 3-oxo-cis-vacc-11-enoyl-[acyl-carrier protein] + H+ + NADPH => (R)-3-hydroxy-cis-vacc-11-enoyl-[acyl-carrier protein] + NADP+ in the cytosol. 3-oxoacyl-[acyl-carrier-protein] reductase (n-C18:1) (EC 1.1.1.100), encoded by WP_067893685.1 or WP_067897189.1 or WP_067900635.1 or WP_083981042.1 or WP_083981315.1.
- (R)-3-hydroxy-cis-vacc-11-enoyl-[acyl-carrier protein] => H2O + Trans-3-cis-11-vacceoyl-[acyl-carrier protein] in the cytosol. 3-hydroxyacyl-[acyl-carrier-protein] dehydratase (n-C18:1) (EC 4.2.1.61), no gene assigned.
- H+ + NADH + Trans-3-cis-11-vacceoyl-[acyl-carrier protein] => NAD+ + Cis-octadec-11-enoyl-[acyl-carrier protein] (n-C18:1) in the cytosol. Enoyl-[acyl-carrier-protein] reductase (NADH) (n-C18:1) (EC 1.3.1.9), encoded by WP_067891714.1.
- Acyl carrier protein + ATP + Hexadecanoate (n-C16:0) => AMP + Palmitoyl-ACP (n-C16:0ACP) + Diphosphate in the cytosol. Acyl-[acyl-carrier-protein] synthetase  (n-C16:0) (EC 6.2.1.20), encoded by WP_067896622.1 or WP_083980828.1.
- Acyl carrier protein + ATP + Hexadecenoate (n-C16:1) => AMP + Cis-hexadec-9-enoyl-[acyl-carrier protein] (n-C16:1) + Diphosphate in the cytosol. Acyl-[acyl-carrier-protein] synthetase  (n-C16:1), encoded by WP_067896622.1 or WP_083980828.1.
- Acyl carrier protein + ATP + Octadecenoate (n-C18:1) => AMP + Cis-octadec-11-enoyl-[acyl-carrier protein] (n-C18:1) + Diphosphate in the cytosol. Acyl-[acyl-carrier-protein] synthetase  (n-C18:1), encoded by WP_067896622.1 or WP_083980828.1.
- Acyl carrier protein + ATP + Octadecanoate (n-C18:0) => AMP + Octadecanoyl-ACP (n-C18:0ACP) + Diphosphate in the cytosol. Acyl-[acyl-carrier-protein] synthetase  (n-C18:0) (EC 6.2.1.20), encoded by WP_067896622.1 or WP_083980828.1.
- Acyl carrier protein + ATP + Dodecanoate (n-C12:0) => AMP + Dodecanoyl-ACP (n-C12:0ACP) + Diphosphate in the cytosol. Acyl-[acyl-carrier-protein] synthetase  (n-C12:0) (EC 6.2.1.), encoded by WP_067896622.1 or WP_083980828.1.
- Acyl carrier protein + ATP + Decanoate (n-C10:0) => AMP + Decanoyl-ACP (n-C10:0ACP) + Diphosphate in the cytosol. Acyl-[acyl-carrier-protein] synthetase  (n-C10:0) (EC 6.2.1.20), encoded by WP_067896622.1 or WP_083980828.1.
- Acyl carrier protein + ATP + Octanoate (n-C8:0) => AMP + Octanoyl-ACP (n-C8:0ACP) + Diphosphate in the cytosol. Acyl-[acyl-carrier-protein] synthetase  (n-C8:0) (EC 6.2.1.), encoded by WP_067896622.1 or WP_083980828.1.
- Trans-Dec-2-enoyl-[acyl-carrier protein] <=> Cis-dec-3-enoyl-[acyl-carrier protein] (n-C10:1) in the cytosol. Trans-2-decenoyl-ACP isomerase, no gene assigned.
- Cis-dec-3-enoyl-[acyl-carrier protein] (n-C10:1) + H+ + Malonyl-[acyl-carrier protein] => 3-oxo-cis-dodec-5-enoyl-[acyl-carrier protein] + Acyl carrier protein + CO2 in the cytosol. 3-oxoacyl-[acyl-carrier-protein] synthase (n-C12:1) (EC 2.3.1.41), encoded by WP_067892280.1 or WP_067902988.1 or WP_083980385.1.
- 3-oxo-cis-dodec-5-enoyl-[acyl-carrier protein] + H+ + NADPH => (R)-3-hydroxy-cis-dodec-5-enoyl-[acyl-carrier protein] + NADP+ in the cytosol. 3-oxoacyl-[acyl-carrier-protein] reductase (n-C12:1) (EC 1.1.1.100), encoded by WP_067893685.1 or WP_067897189.1 or WP_067900635.1 or WP_083981042.1 or WP_083981315.1.
- (R)-3-hydroxy-cis-dodec-5-enoyl-[acyl-carrier protein] => H2O + Trans-3-cis-5-dodecenoyl-[acyl-carrier protein] in the cytosol. 3-hydroxyacyl-[acyl-carrier-protein] dehydratase (n-C12:1) (EC 4.2.1.61), no gene assigned.
- H+ + NADH + Trans-3-cis-5-dodecenoyl-[acyl-carrier protein] => Cis-dodec-5-enoyl-[acyl-carrier protein] (n-C12:1) + NAD+ in the cytosol. Enoyl-[acyl-carrier-protein] reductase (NADH) (n-C12:1) (EC 1.3.1.9), encoded by WP_067891714.1.
- Cis-dodec-5-enoyl-[acyl-carrier protein] (n-C12:1) + H+ + Malonyl-[acyl-carrier protein] => 3-oxo-cis-myristol-7-eoyl-[acyl-carrier protein] + Acyl carrier protein + CO2 in the cytosol. 3-oxoacyl-[acyl-carrier-protein] synthase (n-C14:1) (EC 2.3.1.41), encoded by WP_067892280.1 or WP_067902988.1 or WP_083980385.1.
- 3-oxo-cis-myristol-7-eoyl-[acyl-carrier protein] + H+ + NADPH => (R)-3-hydroxy-cis-myristol-7-eoyl-[acyl-carrier protein] + NADP+ in the cytosol. 3-oxoacyl-[acyl-carrier-protein] reductase (n-C14:1) (EC 1.1.1.100), encoded by WP_067893685.1 or WP_067897189.1 or WP_067900635.1 or WP_083981042.1 or WP_083981315.1.
- (R)-3-hydroxy-cis-myristol-7-eoyl-[acyl-carrier protein] => H2O + Trans-3-cis-7-myristoleoyl-[acyl-carrier protein] in the cytosol. 3-hydroxyacyl-[acyl-carrier-protein] dehydratase (n-C14:1) (EC 4.2.1.61), no gene assigned.
- H+ + NADH + Trans-3-cis-7-myristoleoyl-[acyl-carrier protein] => NAD+ + Cis-tetradec-7-enoyl-[acyl-carrier protein] (n-C14:1) in the cytosol. Enoyl-[acyl-carrier-protein] reductase (NADH) (n-C14:1) (EC 1.3.1.9), encoded by WP_067891714.1.
- 2 D-Alanine + ATP <=> ADP + D-Alanyl-D-alanine + H+ + Phosphate in the cytosol. D-alanine-D-alanine ligase (reversible) (EC 6.3.2.4), encoded by WP_067883883.1 or WP_067905413.1.
- D-Alanyl-D-alanine + ATP + UDP-N-acetylmuramoyl-L-alanyl-D-gamma-glutamyl-meso-2,6-diaminopimelate => ADP + H+ + Phosphate + UDP-N-acetylmuramoyl-L-alanyl-D-glutamyl-meso-2,6-diaminopimeloyl-D-alanyl-D-alanine in the cytosol. UDP-N-acetylmuramoyl-L-alanyl-D-glutamyl-meso-2,6-diaminopimeloyl-D-alanyl-D-alanine synthetase (EC 6.3.2.10), encoded by WP_067885201.1.
- Undecaprenyl phosphate + UDP-N-acetylmuramoyl-L-alanyl-D-glutamyl-meso-2,6-diaminopimeloyl-D-alanyl-D-alanine => Undecaprenyl-diphospho-N-acetylmuramoyl-L-alanyl-D-glutamyl-meso-2,6-diaminopimeloyl-D-alanyl-D-alanine + UMP in the cytosol. Phospho-N-acetylmuramoyl-pentapeptide-transferase (meso-2,6-diaminopimelate) (EC 2.7.8.13), encoded by WP_067885203.1.
- UDP-N-acetyl-D-glucosamine + Undecaprenyl-diphospho-N-acetylmuramoyl-L-alanyl-D-glutamyl-meso-2,6-diaminopimeloyl-D-alanyl-D-alanine => H+ + Undecaprenyl-diphospho-N-acetylmuramoyl-(N-acetylglucosamine)-L-ala-D-glu-meso-2,6-diaminopimeloyl-D-ala-D-ala + UDP in the cytosol. UDP-N-acetylglucosamine-N-acetylmuramyl-(pentapeptide)pyrophosphoryl-undecaprenol N-acetylglucosamine transferase (EC 2.4.1.227), encoded by WP_067885207.1 or WP_067893160.1.
- Ethanolamine => Acetaldehyde + Ammonium in the cytosol. Ethanolamine ammonia-lyase (EC 4.3.1.7), no gene assigned.
- ATP [cytosol] + CoA [cytosol] + Decanoate (n-C10:0) [periplasm] + H+ [periplasm] => AMP [cytosol] + Decanoyl-CoA (n-C10:0CoA) [cytosol] + H+ [cytosol] + Diphosphate [cytosol]. Fatty-acid-CoA ligase (decanoate transport via vectoral Co-A coupling), encoded by WP_067889371.1 or WP_067893142.1 or WP_067896734.1 or WP_067897511.1 or WP_067899596.1 or WP_067899748.1 or WP_067904060.1 or WP_083980916.1 or WP_083981269.1.
- Decanoyl-CoA (n-C10:0CoA) + H2O => CoA + Decanoate (n-C10:0) + H+ in the cytosol. Fatty-acid-CoA thioesterase (decanoate) (EC 3.1.2.2), encoded by WP_067891469.1.
- ATP [cytosol] + CoA [cytosol] + Dodecanoate (n-C12:0) [periplasm] + H+ [periplasm] => AMP [cytosol] + Dodecanoyl-CoA (n-C12:0CoA) [cytosol] + H+ [cytosol] + Diphosphate [cytosol]. Fatty-acid-CoA ligase (dodecanoate transport via vectoral Co-A coupling), encoded by WP_067889371.1 or WP_067893142.1 or WP_067896734.1 or WP_067897511.1 or WP_067899596.1 or WP_067899748.1 or WP_067904060.1 or WP_083980916.1 or WP_083981269.1.
- Dodecanoyl-CoA (n-C12:0CoA) + H2O => CoA + Dodecanoate (n-C12:0) + H+ in the cytosol. Fatty-acid-CoA thioesterase (dodecanoate) (EC 3.1.2.2), encoded by WP_067891469.1.
- ATP [cytosol] + CoA [cytosol] + H+ [periplasm] + Tetradecanoate (n-C14:0) [periplasm] => AMP [cytosol] + H+ [cytosol] + Diphosphate [cytosol] + Tetradecanoyl-CoA (n-C14:0CoA) [cytosol]. Fatty-acid-CoA ligase (tetradecanoate transport via vectoral Co-A coupling), encoded by WP_067889371.1 or WP_067893142.1 or WP_067896734.1 or WP_067897511.1 or WP_067899596.1 or WP_067899748.1 or WP_067904060.1 or WP_083980916.1 or WP_083981269.1.
- H2O + Tetradecanoyl-CoA (n-C14:0CoA) => CoA + H+ + Tetradecanoate (n-C14:0) in the cytosol. Fatty-acid-CoA thioesterase (tetradecanoate) (EC 3.1.2.2), encoded by WP_067891469.1.
- ATP [cytosol] + CoA [cytosol] + H+ [periplasm] + Tetradecenoate (n-C14:1) [periplasm] => AMP [cytosol] + H+ [cytosol] + Diphosphate [cytosol] + Tetradecenoyl-CoA (n-C14:1CoA) [cytosol]. Fatty-acid-CoA ligase (tetradecenoate transport via vectoral Co-A coupling), encoded by WP_067893142.1 or WP_067896734.1 or WP_067897511.1 or WP_067899596.1 or WP_067899748.1 or WP_067904060.1 or WP_083980916.1.
- H2O + Tetradecenoyl-CoA (n-C14:1CoA) => CoA + H+ + Tetradecenoate (n-C14:1) in the cytosol. Fatty-acid-CoA thioesterase (tetradecenoate), encoded by WP_067891469.1.
- ATP [cytosol] + CoA [cytosol] + H+ [periplasm] + Hexadecanoate (n-C16:0) [periplasm] => AMP [cytosol] + H+ [cytosol] + Palmitoyl-CoA (n-C16:0CoA) [cytosol] + Diphosphate [cytosol]. Fatty-acid-CoA ligase (hexadecanoate transport via vectoral Co-A coupling), encoded by WP_067889371.1 or WP_067893142.1 or WP_067896734.1 or WP_067897511.1 or WP_067899596.1 or WP_067899748.1 or WP_067904060.1 or WP_083980916.1 or WP_083981269.1.
- H2O + Palmitoyl-CoA (n-C16:0CoA) => CoA + H+ + Hexadecanoate (n-C16:0) in the cytosol. Fatty-acid-CoA thioesterase (hexadecanoate) (EC 3.1.2.22), encoded by WP_067891469.1.
- ATP [cytosol] + CoA [cytosol] + H+ [periplasm] + Hexadecenoate (n-C16:1) [periplasm] => AMP [cytosol] + H+ [cytosol] + Hexadecenoyl-CoA (n-C16:1CoA) [cytosol] + Diphosphate [cytosol]. Fatty-acid-CoA ligase (hexadecenoate transport via vectoral Co-A coupling), encoded by WP_067893142.1 or WP_067896734.1 or WP_067897511.1 or WP_067899596.1 or WP_067899748.1 or WP_067904060.1 or WP_083980916.1.
- H2O + Hexadecenoyl-CoA (n-C16:1CoA) => CoA + H+ + Hexadecenoate (n-C16:1) in the cytosol. Fatty-acid-CoA thioesterase (hexadecenoate), encoded by WP_067891469.1.
- ATP [cytosol] + CoA [cytosol] + H+ [periplasm] + Octadecanoate (n-C18:0) [periplasm] => AMP [cytosol] + H+ [cytosol] + Diphosphate [cytosol] + Stearoyl-CoA (n-C18:0CoA) [cytosol]. Fatty-acid-CoA ligase (octadecanoate transport via vectoral Co-A coupling), encoded by WP_067893142.1 or WP_067896734.1 or WP_067897511.1 or WP_067899596.1 or WP_067899748.1 or WP_067904060.1 or WP_083980916.1.
- H2O + Stearoyl-CoA (n-C18:0CoA) => CoA + H+ + Octadecanoate (n-C18:0) in the cytosol. Fatty-acid-CoA thioesterase (octadecanoate) (EC 3.1.2.2), encoded by WP_067891469.1.
- ATP [cytosol] + CoA [cytosol] + H+ [periplasm] + Octadecenoate (n-C18:1) [periplasm] => AMP [cytosol] + H+ [cytosol] + Octadecenoyl-CoA (n-C18:1CoA) [cytosol] + Diphosphate [cytosol]. Fatty-acid-CoA ligase (octadecenoate transport via vectoral Co-A coupling), encoded by WP_067893142.1 or WP_067896734.1 or WP_067897511.1 or WP_067899596.1 or WP_067899748.1 or WP_067904060.1 or WP_083980916.1.
- H2O + Octadecenoyl-CoA (n-C18:1CoA) => CoA + H+ + Octadecenoate (n-C18:1) in the cytosol. Fatty-acid-CoA thioesterase (octadecenoate), encoded by WP_067891469.1.
- ATP [cytosol] + CoA [cytosol] + H+ [periplasm] + Hexanoate (n-C6:0) [periplasm] => AMP [cytosol] + H+ [cytosol] + Hexanoyl-CoA (n-C6:0CoA) [cytosol] + Diphosphate [cytosol]. Fatty-acid-CoA ligase (hexanoate transport via vectoral Co-A coupling), encoded by WP_067889371.1 or WP_067893142.1 or WP_067896734.1 or WP_067897511.1 or WP_067899596.1 or WP_067899748.1 or WP_067904060.1 or WP_083980916.1 or WP_083981269.1.
- H2O + Hexanoyl-CoA (n-C6:0CoA) => CoA + H+ + Hexanoate (n-C6:0) in the cytosol. Fatty-acid-CoA thioesterase (hexanoate), encoded by WP_067891469.1.
- ATP [cytosol] + CoA [cytosol] + H+ [periplasm] + Octanoate (n-C8:0) [periplasm] => AMP [cytosol] + H+ [cytosol] + Octanoyl-CoA (n-C8:0CoA) [cytosol] + Diphosphate [cytosol]. Fatty-acid-CoA ligase (octanoate transport via vectoral Co-A coupling), encoded by WP_067889371.1 or WP_067893142.1 or WP_067896734.1 or WP_067897511.1 or WP_067899596.1 or WP_067899748.1 or WP_067904060.1 or WP_083980916.1 or WP_083981269.1.
- H2O + Octanoyl-CoA (n-C8:0CoA) => CoA + H+ + Octanoate (n-C8:0) in the cytosol. Fatty-acid-CoA thioesterase (octanoate), encoded by WP_067891469.1.
- Acetyl-CoA + D-Glucosamine 1-phosphate => N-Acetyl-D-glucosamine 1-phosphate + CoA + H+ in the cytosol. Glucosamine-1-phosphate N-acetyltransferase (EC 2.3.1.157), encoded by WP_067901234.1 or WP_067903453.1.
- N-Acetyl-D-glucosamine 1-phosphate + H+ + UTP => Diphosphate + UDP-N-acetyl-D-glucosamine in the cytosol. UDP-N-acetylglucosamine diphosphorylase (EC 2.7.7.23), encoded by WP_067901234.1 or WP_067903453.1.
- Phosphoenolpyruvate + UDP-N-acetyl-D-glucosamine => Phosphate + UDP-N-acetyl-3-O-(1-carboxyvinyl)-D-glucosamine in the cytosol. UDP-N-acetylglucosamine 1-carboxyvinyltransferase (EC 2.5.1.7), encoded by WP_067894620.1 or WP_067902321.1.
- H+ + NADPH + UDP-N-acetyl-3-O-(1-carboxyvinyl)-D-glucosamine => NADP+ + UDP-N-acetylmuramate in the cytosol. UDP-N-acetylenolpyruvoylglucosamine reductase (EC 1.3.1.98), encoded by WP_067889398.1.
- L-Alanine + ATP + UDP-N-acetylmuramate => ADP + H+ + Phosphate + UDP-N-acetylmuramoyl-L-alanine in the cytosol. UDP-N-acetylmuramoyl-L-alanine synthetase (EC 6.3.2.8), encoded by WP_067885209.1.
- ATP + D-Glutamate + UDP-N-acetylmuramoyl-L-alanine => ADP + H+ + Phosphate + UDP-N-acetylmuramoyl-L-alanyl-D-glutamate in the cytosol. UDP-N-acetylmuramoyl-L-alanyl-D-glutamate synthetase (EC 6.3.2.9), encoded by WP_083980251.1.
- Meso-2,6-Diaminoheptanedioate + ATP + UDP-N-acetylmuramoyl-L-alanyl-D-glutamate => ADP + H+ + Phosphate + UDP-N-acetylmuramoyl-L-alanyl-D-gamma-glutamyl-meso-2,6-diaminopimelate in the cytosol. UDP-N-acetylmuramoyl-L-alanyl-D-glutamyl-meso-2,6-diaminopimelate synthetase (EC 6.3.2.13), encoded by WP_067885199.1 or WP_067905773.1.
- CTP + D-Glucose 1-phosphate + H+ <=> Diphosphate + CDP-glucose in the cytosol. Alpha-D-glucose cytidylyltransferase (EC 2.7.7.33), no gene assigned.
- CDP-glucose => H2O + CDP-4-dehydro-6-deoxy-D-glucose in the cytosol. CDP glucose 4 6 dehydratase (EC 4.2.1.45), no gene assigned.
- H+ + NADH + CDP-4-dehydro-6-deoxy-D-glucose => H2O + NAD+ + CDP-4-dehydro-3-6-dideoxy-D-glucose in the cytosol. CDP 4 dehydro 6 deoxyglucose reductase, no gene assigned.
- H+ + NADH + CDP-4-dehydro-3-6-dideoxy-D-glucose => NAD+ + CDP-abequose in the cytosol. CDP abequose synthase, no gene assigned.
- DTTP + D-Glucose 1-phosphate + H+ => DTDPglucose + Diphosphate in the cytosol. Glucose-1-phosphate thymidylyltransferase (EC 2.7.7.24), encoded by WP_083981356.1.
- DTDPglucose => DTDP-4-dehydro-6-deoxy-D-glucose + H2O in the cytosol. DTDPglucose 4,6-dehydratase (EC 4.2.1.46), encoded by WP_067892085.1 or WP_067896837.1 or WP_067898160.1 or WP_067899961.1 or WP_067903403.1.
- DTDP-4-dehydro-6-deoxy-D-glucose => DTDP-4-dehydro-6-deoxy-L-mannose in the cytosol. DTDP-4-dehydrorhamnose 3,5-epimerase (EC 5.1.3.13), no gene assigned.
- DTDP-4-dehydro-6-deoxy-L-mannose + H+ + NADPH => DTDP-L-rhamnose + NADP+ in the cytosol. DTDP-4-dehydrorhamnose reductase (EC 1.1.1.133), no gene assigned.
- D-Glucose 1-phosphate + H+ + UTP => Diphosphate + UDPglucose in the cytosol. UTP-glucose-1-phosphate uridylyltransferase (irreversible) (EC 2.7.7.9), encoded by WP_067892233.1 or WP_067898157.1.
- H2O + 2 NAD+ + UDPglucose => 3 H+ + 2 NADH + UDP-D-glucuronate in the cytosol. UDPglucose 6-dehydrogenase (EC 1.1.1.22), encoded by WP_067888586.1 or WP_067901211.1.
- D-Fructose 6-phosphate + L-Glutamine => D-Glucosamine 6-phosphate + L-Glutamate in the cytosol. Glutamine-fructose-6-phosphate transaminase (EC 2.6.1.16), encoded by WP_067889034.1 or WP_083981625.1.
- D-Glucosamine 1-phosphate <=> D-Glucosamine 6-phosphate in the cytosol. Phosphoglucosamine mutase (EC 5.4.2.10), no gene assigned.
- D-Glutamate <=> L-Glutamate in the cytosol. Glutamate racemase (EC 5.1.1.3), encoded by WP_083980454.1.
- GDP + H+ + D-Mannose 1-phosphate => GDP-D-mannose + Phosphate in the cytosol. Mannose-1-phosphate guanylyltransferase (GDP) (EC 2.7.7.22), encoded by WP_067886524.1 or WP_067892777.1 or WP_067901136.1.
- GDP-D-mannose + H2O => GDP + H+ + D-Mannose in the cytosol. GDP-mannose mannosyl hydrolase, no gene assigned.
- H2O + 1D-myo-Inositol 1-phosphate => Myo-Inositol + Phosphate in the cytosol. Myo-inositol 1-phosphatase (EC 3.1.3.25), encoded by WP_067891121.1 or WP_067893066.1.
- 2 Undecaprenyl-diphospho-N-acetylmuramoyl-(N-acetylglucosamine)-L-ala-D-glu-meso-2,6-diaminopimeloyl-D-ala-D-ala => 2 H+ + Two linked disacharide pentapeptide murein units (uncrosslinked, middle of chain) + 2 Undecaprenyl diphosphate in the extracellular space. Murein polymerizing transglycosylase, encoded by WP_067897954.1.
- Two linked disacharide pentapeptide murein units (uncrosslinked, middle of chain) => D-Alanine + Two disacharide linked murein units, pentapeptide crosslinked tetrapeptide (A2pm->D-ala) (middle of chain) in the extracellular space. Murein crosslinking transpeptidase 1A:(A2pm->D-ala) (periplasm), encoded by WP_067897954.1.
- Two linked disacharide pentapeptide murein units (uncrosslinked, middle of chain) => D-Alanyl-D-alanine + Two disacharide linked murein units, pentapeptide corsslinked tripeptide (A2pm->A2pm) (middle of chain) in the extracellular space. Murein crosslinking transpeptidase 1B:(A2pm->A2pm) (periplasm), encoded by WP_067897954.1.
- Two linked disacharide pentapeptide murein units (uncrosslinked, middle of chain) + Undecaprenyl-diphospho-N-acetylmuramoyl-(N-acetylglucosamine)-L-ala-D-glu-meso-2,6-diaminopimeloyl-D-ala-D-ala => H+ + Three linked disacharide pentapeptide murein units (uncrosslinked, middle of chain) + Undecaprenyl diphosphate in the extracellular space. Murein polymerizing transglycosylase 2 (three linked units), encoded by WP_067897954.1.
- Three linked disacharide pentapeptide murein units (uncrosslinked, middle of chain) => 2 D-Alanine + Three disacharide linked murein units (pentapeptide crosslinked tetrapeptide (A2pm->D-ala) tetrapeptide corsslinked tetrapeptide (A2pm->D-ala)) (middle of chain) in the extracellular space. Murein crosslinking transpeptidase 1A:(A2pm->D-ala) (periplasm), encoded by WP_067897954.1.
- Acetyl-CoA + Undecaprenyl diphosphate galactose-rhamnose-mannose-abequose => CoA + Undecaprenyl diphosphate galactose-rhamnose-mannose-abequose-acetyl in the cytosol. O-antigen Acetyl-Transferase, no gene assigned.
- H2O + Undecaprenyl diphosphate => H+ + Phosphate + Undecaprenyl phosphate in the cytosol. Undecaprenyl-diphosphatase, encoded by WP_067888464.1.

Genes: WP_067893685.1, WP_067897189.1, WP_067900635.1, WP_083981042.1, WP_083981315.1, WP_067892280.1, WP_067892285.1, WP_067902988.1, WP_083980385.1, WP_067896622.1, WP_083980828.1, WP_067883883.1, WP_067905413.1, WP_067891714.1, WP_067891469.1, WP_067889371.1, WP_067893142.1, WP_067896734.1, WP_067897511.1, WP_067899596.1, WP_067899748.1, WP_067904060.1, WP_083980916.1, WP_083981269.1, WP_067901234.1, WP_067903453.1, WP_083981356.1, WP_067892233.1, WP_067898157.1, WP_067889034.1, WP_083981625.1, WP_083980454.1, WP_067886524.1, WP_067892777.1, WP_067901136.1, WP_067897954.1, WP_067891121.1, WP_067893066.1, WP_067885203.1, WP_067892085.1, WP_067896837.1, WP_067898160.1, WP_067899961.1, WP_067903403.1, WP_067885199.1, WP_067905773.1, WP_067894620.1, WP_067902321.1, WP_067885207.1, WP_067893160.1, WP_083980251.1, WP_067885209.1, WP_067889398.1, WP_067888464.1, WP_067888586.1, WP_067901211.1, WP_067885201.1